Tyrosine metabolism - Aquipluma nitroreducens
KEGG pathway anf00350
Organism: Aquipluma nitroreducens (Prokaryotes > Bacteria > Bacteroidota > Aquipluma)
Projected from a reference pathway through KEGG orthologs, so not all of it need apply to this organism.
Class: Metabolism > Amino acid metabolism

Reactions:
L-Tyrosine <=> 3-(4-Hydroxyphenyl)pyruvate. L-Tyrosine + 2-Oxoglutarate <=> 3-(4-Hydroxyphenyl)pyruvate + L-Glutamate (R00734, EC 2.6.1.1, 2.6.1.9). Catalysed by aspartate aminotransferase: AQPE_3119, AQPE_3940; histidinol-phosphate aminotransferase: AQPE_1217.
3,4-Dihydroxy-L-phenylalanine => Dopamine. 3,4-Dihydroxy-L-phenylalanine <=> Dopamine + CO2 (R02080, EC 4.1.1.28). Catalysed by aromatic-L-amino-acid/L-tryptophan decarboxylase: AQPE_3259.
L-Tyrosine <=> Phenol. L-Tyrosine + H2O <=> Phenol + Pyruvate + Ammonia (R00728, EC 4.1.99.2). Catalysed by tyrosine phenol-lyase: AQPE_1860.
L-Tyrosine => Tyramine. L-Tyrosine <=> Tyramine + CO2 (R00736, EC 4.1.1.28). Catalysed by aromatic-L-amino-acid/L-tryptophan decarboxylase: AQPE_3259.
Succinate semialdehyde => Succinate. Succinate semialdehyde + NAD+ + H2O <=> Succinate + NADH + H+ (R00713, EC 1.2.1.16). Catalysed by succinate-semialdehyde dehydrogenase / glutarate-semialdehyde dehydrogenase: AQPE_2275.
Succinate semialdehyde => Succinate. Succinate semialdehyde + NADP+ + H2O <=> Succinate + NADPH + H+ (R00714, EC 1.2.1.16, 1.2.1.79). Catalysed by succinate-semialdehyde dehydrogenase / glutarate-semialdehyde dehydrogenase: AQPE_2275.
